Organism: Vibrio eleionomae. Proteins placed by automatic annotation (unreviewed entries).

Sub-pathway: GMP from XMP (L-Gln route)
Step 1 of 1: GMP synthase (glutamine-hydrolyzing) (EC 6.3.5.2). Genes: guaA (F9817_14195, A0A7X4RVP2)
  XMP + L-glutamine + ATP + H2O = GMP + L-glutamate + AMP + diphosphate + 2 H(+) [RHEA:11680]

Pathway: GMP biosynthesis (purine metabolism) in Vibrio eleionomae.
